2-deoxy-D-ribose 1-phosphate degradation in Rhinopomastus cyanomelas

Class: Carbohydrate degradation. Proteins placed by automatic annotation (unreviewed entries).

Sub-pathway: D-glyceraldehyde 3-phosphate and acetaldehyde from 2-deoxy-alpha-D-ribose 1-phosphate
Step 2 of 2: deoxyribose-phosphate aldolase (EC 4.1.2.4). Genes: Dera (RHICYA_R09685, A0A7L1NMQ2)
  2-deoxy-D-ribose 5-phosphate = D-glyceraldehyde 3-phosphate + acetaldehyde [RHEA:12821]
